# Cell cycle organisation > germline development > embryogenesis

Organism: Aquilegia oxysepala
Source: MapMan bin assignment (PLAZA 5.0)

Cell cycle organisation > germline development > embryogenesis > regulatory factor (GEX1) (2):
Aqoxy2G03361, Aqoxy3G02762

Cell cycle organisation > germline development > embryogenesis > regulatory factor (GEX3) (1):
Aqoxy3G00430

Cell cycle organisation > germline development > embryogenesis > regulatory factor (GCD1) (1):
Aqoxy7G03836

Cell cycle organisation > germline development > embryogenesis > E3 ubiquitin protein ligase (RHF) (2):
Aqoxy2G03306 Aqoxy1G00591

Identifier: 13.7.4
Parent bin: Cell cycle organisation > germline development
Child terms with annotated genes: Cell cycle organisation > germline development > embryogenesis > regulatory factor (GEX1) (2); Cell cycle organisation > germline development > embryogenesis > regulatory factor (GEX3) (1); Cell cycle organisation > germline development > embryogenesis > regulatory factor (GCD1) (1); Cell cycle organisation > germline development > embryogenesis > E3 ubiquitin protein ligase (RHF) (2)
